Alanine and Aspartate Metabolism in Planktotalea frisia SH6 1
Subsystem of EMBL GEMs Planktotalea frisia SH6 1, a genome-scale metabolic model of Planktotalea frisia SH6 1. It holds 5 reactions and 11 genes.
The model file names no subsystems; reactions are grouped by the subsystem or pathway that their identifiers have in BiGG, VMH, KEGG or MetaCyc, so a group may be only a fragment of its pathway.

- L-Alanine ⇌ D-Alanine in the cytosol. Alanine racemase (EC 5.1.1.1), encoded by alr.
- L-Asparagine + H2O → L-Aspartate + Ammonium in the cytosol. L-asparaginase (EC 3.5.1.38), encoded by PFRI_RS10105.
- L-Aspartate + ATP + L-Glutamine + H2O → AMP + L-Asparagine + L-Glutamate + H+ + Diphosphate in the cytosol. Asparagine synthase (glutamine-hydrolysing) (EC 6.3.5.4), encoded by asnB.
- 2-Oxoglutarate + L-Aspartate ⇌ L-Glutamate + Oxaloacetate in the cytosol. Aspartate transaminase (EC 2.6.1.1), encoded by PFRI_RS01150 or PFRI_RS02395 or PFRI_RS06855 or WP_072630191.1 or PFRI_RS12465 or PFRI_RS16965 or PFRI_RS19900.
- L-Alanine + Oxaloacetate ⇌ L-Aspartate + Pyruvate in the cytosol. E L-alanine-alpha-keto acid aminotransferase (EC 2.6.1.12), encoded by PFRI_RS07010.